# Lysine biosynthesis - Thermoanaerobacter wiegelii
KEGG pathway twi00300
Organism: Thermoanaerobacter wiegelii (Prokaryotes > Bacteria > Clostridia > Thermoanaerobacter)
Derived from the reference map by orthology, which does not show that the pathway is active here.
Class: Metabolism > Amino acid metabolism

[Lysine biosynthesis, succinyl-DAP pathway, aspartate => lysine (module M00016, partly present)]
(1) L-Aspartate => 4-Phospho-L-aspartate. ATP + L-Aspartate <=> ADP + 4-Phospho-L-aspartate (R00480, EC 2.7.2.4). Catalysed by aspartate kinase: Thewi_1338.
(2) 4-Phospho-L-aspartate => L-Aspartate 4-semialdehyde. L-Aspartate 4-semialdehyde + Orthophosphate + NADP+ <=> 4-Phospho-L-aspartate + NADPH + H+ (R02291, EC 1.2.1.11). Catalysed by aspartate-semialdehyde dehydrogenase: Thewi_0917.
(3) L-Aspartate 4-semialdehyde => (2S,4S)-4-Hydroxy-2,3,4,5-tetrahydrodipicolinate. L-Aspartate 4-semialdehyde + Pyruvate <=> (2S,4S)-4-Hydroxy-2,3,4,5-tetrahydrodipicolinate + H2O (R10147, EC 4.3.3.7). Catalysed by 4-hydroxy-tetrahydrodipicolinate synthase: Thewi_0370, Thewi_0916.
(4) (2S,4S)-4-Hydroxy-2,3,4,5-tetrahydrodipicolinate => 2,3,4,5-Tetrahydrodipicolinate. 2,3,4,5-Tetrahydrodipicolinate + NAD+ + H2O <=> (2S,4S)-4-Hydroxy-2,3,4,5-tetrahydrodipicolinate + NADH + H+ (R04198, EC 1.17.1.8). Catalysed by 4-hydroxy-tetrahydrodipicolinate reductase: Thewi_0915. Alternatively: 2,3,4,5-Tetrahydrodipicolinate + NADP+ + H2O <=> (2S,4S)-4-Hydroxy-2,3,4,5-tetrahydrodipicolinate + NADPH + H+ (R04199, EC 1.17.1.8). Catalysed by 4-hydroxy-tetrahydrodipicolinate reductase: Thewi_0915.
(5) 2,3,4,5-Tetrahydrodipicolinate => N-Succinyl-2-L-amino-6-oxoheptanedioate. Reaction R04365. No gene is listed for this step.
(6) N-Succinyl-2-L-amino-6-oxoheptanedioate <=> N-Succinyl-LL-2,6-diaminoheptanedioate. N-Succinyl-LL-2,6-diaminoheptanedioate + 2-Oxoglutarate <=> N-Succinyl-2-L-amino-6-oxoheptanedioate + L-Glutamate (R04475, EC 2.6.1.17). Catalysed by acetylornithine/N-succinyldiaminopimelate aminotransferase: Thewi_2510.
(7) N-Succinyl-LL-2,6-diaminoheptanedioate => LL-2,6-Diaminoheptanedioate. N-Succinyl-LL-2,6-diaminoheptanedioate + H2O <=> Succinate + LL-2,6-Diaminoheptanedioate (R02734, EC 3.5.1.18). Catalysed by succinyl-diaminopimelate desuccinylase: Thewi_1675.
(8) LL-2,6-Diaminoheptanedioate <=> meso-2,6-Diaminoheptanedioate (R02735, EC 5.1.1.7). Catalysed by diaminopimelate epimerase: Thewi_1467.
(9) meso-2,6-Diaminoheptanedioate => L-Lysine. meso-2,6-Diaminoheptanedioate <=> L-Lysine + CO2 (R00451, EC 4.1.1.20). Catalysed by diaminopimelate decarboxylase: Thewi_1954.

[Further reactions]
- meso-2,6-Diaminoheptanedioate => UDP-N-acetylmuramoyl-L-alanyl-gamma-D-glutamyl-meso-2,6-diaminopimelate. ATP + UDP-N-acetylmuramoyl-L-alanyl-D-glutamate + meso-2,6-Diaminoheptanedioate <=> ADP + Orthophosphate + UDP-N-acetylmuramoyl-L-alanyl-gamma-D-glutamyl-meso-2,6-diaminopimelate (R02788, EC 6.3.2.13). Catalysed by UDP-N-acetylmuramoyl-L-alanyl-D-glutamate--2,6-diaminopimelate ligase: Thewi_1609.
- UDP-N-acetylmuramoyl-L-alanyl-gamma-D-glutamyl-meso-2,6-diaminopimelate => UDP-N-acetylmuramoyl-L-alanyl-D-glutamyl-6-carboxy-L-lysyl-D-alanyl-D-alanine. ATP + UDP-N-acetylmuramoyl-L-alanyl-gamma-D-glutamyl-meso-2,6-diaminopimelate + D-Alanyl-D-alanine <=> ADP + Orthophosphate + UDP-N-acetylmuramoyl-L-alanyl-D-glutamyl-6-carboxy-L-lysyl-D-alanyl-D-alanine (R04617, EC 6.3.2.10). Catalysed by UDP-N-acetylmuramoyl-tripeptide--D-alanyl-D-alanine ligase: Thewi_1608.
- L-Homoserine <=> L-Aspartate 4-semialdehyde. L-Homoserine + NAD+ <=> L-Aspartate 4-semialdehyde + NADH + H+ (R01773, EC 1.1.1.3). Catalysed by homoserine dehydrogenase: Thewi_2051, Thewi_2607.
- L-Homoserine <=> L-Aspartate 4-semialdehyde. L-Homoserine + NADP+ <=> L-Aspartate 4-semialdehyde + NADPH + H+ (R01775, EC 1.1.1.3). Catalysed by homoserine dehydrogenase: Thewi_2051, Thewi_2607.
